Organism: Solanum melongena
Source: EggplantCyc enzyme list, placed on PMN pathways by enzyme name (computationally predicted pathway/genome database)

Reactions in order:
1. a tetrahydrofolate + n-1 H2O => 5,6,7,8-tetrahydrofolate + n-1 L-glutamate (EC 3.4.19.9)
   enzyme: Folatepolyglutamate(n), encoded by SME2.5_02952.1_G00001.1, SME2.5_00729.1_G00003.1

Genes (2): SME2.5_02952.1_G00001.1, SME2.5_00729.1_G00003.1

The pathway described above is: glutamate removal from folates

Identifier: PWY-2161B
Pathway class: Folate Biosynthesis
Evidence in the reference record: computational

Summary (from the reference record of this pathway):
General Background Folates are required in a variety of reactions (known as one-carbon metabolism) in both bacterial and mammalian tissues, where they act as carriers of one-carbon units in various oxidation states. These one-carbon units are utilized in the biosynthesis of various cellular components, including glycine, methionine, formylmethionine, thymidylate, pantothenate and purine nucleotides. During folate biosynthesis the enzyme EC 6.3.2.12, dihydrofolate synthase, adds an L-glutamate residue to 7,8-dihydropteroate, resulting in 7,8-dihydrofolate monoglutamate, also known as H2PteGlu1. This molecule in turn is reduced by dihydrofolate reductase to tetrahydropteroyl mono-L-glutamate (tetrahydrofolate, H4PteGlu1, or THF) (see superpathway of tetrahydrofolate biosynthesis and salvage). THF can then be converted to several other folate molecules [PMID 11501996] (see folate transformations I). However, most folate molecules are further modified in cells by successive additions of L-glutamate residues, forming folate polyglutamates (or folylpoly-γ-glutamates) (see folate polyglutamylation). Most of the glutamate residues are added by γ-carboxy-linked polyglutamylation via an amide linkage to the γ-carboxylate group of the folate or folate derivative. Since these isopeptide bonds are different from the more common α-carboxyl-linked amide bonds, they are not hydrolyzed by most peptidases or proteases. About This Pathway As vertebrates are not able to synthesize folate in vivo, they are absolutely dependent on nutritional sources, making folate a vitamin. Food folates exist mainly as the polyglutamylated forms N5-methyl-tetrahydrofolate (N5-methyl-H4PteGlun) and N10-formyl-tetrahydrofolate (N10-formyl-H4PteGlun) [PMID 405403]. In animals, during the absorption of food folates, which are usually polyglutamylated, the folate derivatives are hydrolyzed to a mono-glutamate level prior to transport by the enzyme EC 3.4.19.9, γ-glutamyl hydrolase. The monoglutamylated forms are then metabolized within the enterocyte into N5-methyl-tetrahydropteroyl mono-L-glutamate. This monoglutamyl folate coenzyme is the plasma form of the vitamin [PMID 13906633, 2736319], and is transported to peripheral tissues where it is demethylated by the vitamin B12-dependent EC 2.1.1.13, methionine synthase, to monoglutamyl tetrahydrofolate (H4PteGlu1). γ-Glutamyl hydrolases were characterized from multiple sources, and exhibit either endo- or exopeptidase activity, depending on the organism and tissue of origin [PMID 6547136]. In mammals they are often lysosomal with an acidic pH optimum [PMID 2174100]. The enzyme is often sulfhydryl and zinc dependent [PMID 2867095, 2341911], may be heavily glycosylated [PMID 1150668, 8343522], and has molecular mass between 50 and 150 kDa.
